Phenylalanine degradation III

Organism: Oryza brachyantha
Source: Plant Reactome R-OBR-1119267; GO: L-phenylalanine catabolic process (GO:0006559)

Inferred computationally, by protein orthology, from the curated rice pathway; names of forms and residue numbers follow that pathway's proteins.

Parent pathway: Amino acid catabolism

Steps, following the curated links (steps without a link are placed after those that make their inputs):

Reaction 1: Conversion of L-Phe into phenylpyruvate utilizing 2-oxo-glutarate
Reaction: L-Phe + 2OG → L-Glu + phenylpyruvate
Location: cytosol
Where:
  L-Phe = L-phenylalanine zwitterion
  2OG = 2-oxoglutarate(2-)
  L-Glu = L-glutamate(1-)
  phenylpyruvate = keto-phenylpyruvic acid

Reaction 2: Conversion of cytosolic phenylpyruvate into phenylacetaldehyde
Reaction: phenylpyruvate → CO2 + Phenylacetaldehyde
Location: cytosol
Catalysed by: PDC, phenylpyruvate decarboxylase activity (EC 4.1.1.43)
Where:
  PDC = any of OB03G23620, OB07G32810
Follows, from another pathway: aromatic amino acid transferase (in Phenylalanine biosynthesis I)
Followed by: step 3

Reaction 3: Conversion of cytosolic phenylacetaldehyde into phenylethanol
Reaction: Phenylacetaldehyde + NADH → NAD+ + 2-phenylethanol
Location: cytosol
Catalysed by: ADH, alcohol dehydrogenase (NAD+) activity (EC 1.1.1.1)
Where:
  ADH = any of LOC102720087, LOC102718434

Genes (4): LOC102718434, LOC102720087, OB03G23620, OB07G32810